MapMan bin: DNA damage response > homologous recombination repair (HR) > BRCA1-BARD1 DNA-damage response heterodimer
Species: Elaeis guineensis
Database: MapMan bin assignment (PLAZA 5.0)
Identifier: 14.3.1
Parent bin: DNA damage response > homologous recombination repair (HR)
Child terms with annotated genes: DNA damage response > homologous recombination repair (HR) > BRCA1-BARD1 DNA-damage response heterodimer > component BRCA1/BARD1 (4)

DNA damage response > homologous recombination repair (HR) > BRCA1-BARD1 DNA-damage response heterodimer > component BRCA1/BARD1 (4):
- p5.00_sc00065_p0036
- p5.00_sc00083_p0079
- p5.00_sc00161_p0002
- p5.00_sc00396_p0005
